violaxanthin, antheraxanthin and zeaxanthin interconversion

Organism: Tarenaya hassleriana
Source: SpiderflowerCyc enzyme list, placed on PMN pathways by enzyme name (computationally predicted pathway/genome database)

Identifier: PWY-5945
Synonyms: xanthophyll cycle; VAZ cycle; violaxanthin, antheraxanthin and zeaxanthin cycle
Pathway class: C40 Carotenoid Biosynthesis; Metabolite Interconversion
Part of: superpathway of carotenoid biosynthesis in plants
Evidence in the reference record: computational, experimental
References: PMID 12237386

Summary (from the reference record of this pathway):
General information: Carotenoids with cyclic ends are integral constituents of plants, algae and cyanobacteria photosynthetic reaction centers. Animals, including humans, cannot synthesize carotenoids, although they are an essential source of retinoids and vitamin A. These isoprenoids pigments are lipid-soluble and are involved in a variety of functions including: protection against photooxidative stress through energy-dissipation of excess light absorbed by the antenna pigments; light-harvest for photosynthesis; the prominent lutein, as well as zeaxanthin, are involved in the reduction of cataract and macular degeneration; others are exploited as coloring agents in flowers and fruits to attract pollinators (and in industry as food colorant) and agents of seed dispersal; finally they are precursors for the plant growth hormone abscisic acid and vitamin A (for a succinct review of the applications of carotenoids, see [PMID 15012246]). Carotenoids are C40 isoprenoids which consist of eight isoprene units and can be divided in two major groups: carotene and xanthophylls. Carotenes are linear or cyclized hydrocarbons such as lycopene, α-carotene and β-carotene. Xanthophylls are oxygenated derivatives (epoxy, keto or hydroxyl groups) of carotenes; for example: lutein, zeaxanthin. The carotenoid composition varies from species to species; the concentration and composition of xanthophylls are affected by light intensity and the accumulation of specific carotenoids in fruit and flower chromoplasts is a highly, developmentally regulated process [PMID 12232210, 8485401]. Important carotenoids variations are observed during fruit ripening (for review, see [PMID 10205893]). Higher plant chloroplasts typically accumulate lutein, β-carotene, violaxanthin and neoxanthin in the thylakoid membrane-bound photosystems [PMID 1885603]. β-Carotene is generally found in the reaction center where it plays a critical photoprotective role by quenching triplet chlorophyll and singlet oxygen, and can undergo rapid degradation during photooxidation. Adjacent to the reaction centers, in the core complex proteins, β-carotene and lutein can be found [PMID 1885603, 8444169]. Finally, the surrounding antenna complexes contain xanthophylls (lutein, violaxanthin and neoxanthin) [PMID 1885603, 8444169]. In the chromoplasts of ripening fruits and flower petals, and in the chloroplasts of senescing leaves, the carotenoids are found in membranes or in oil bodies or other structures within the stroma. This pathway: The epoxidation reaction of the xanthophyll cycle consists of the conversion of zeaxanthin to antheraxanthin and violaxanthin and is carried out by the zeaxanthin epoxidase. The isolated cDNA for this enzyme from tobacco was used to identify potential epoxidases of other plants. It has been demonstrated that in Arabidopsis plants defective in osmotic stress-regulated gene induction the LOS6/ABA1 gene encodes a zeaxanthin epoxidase that functions in ABA biosynthesis [PMID 11779861].

Steps:
1. H+ + antheraxanthin + L-ascorbate => zeaxanthin + dehydroascorbate + H2O (EC 1.10.99.3; RXN-7985)
   enzyme: violaxanthin de-epoxidase, encoded by LOC104805797, LOC104807726
   follows step 2
2. zeaxanthin + 2 reduced ferredoxin [iron-sulfur] cluster + 2 H+ + dioxygen => antheraxanthin + 2 oxidized ferredoxin [iron-sulfur] cluster + H2O (EC 1.14.13.90; RXN-7978)
   enzyme: zeaxanthin epoxidase, encoded by LOC104816966, LOC104819235, LOC104821770, LOC104827149
3. H+ + violaxanthin + L-ascorbate => antheraxanthin + dehydroascorbate + H2O (EC 1.10.99.3; RXN-7984)
   enzyme: violaxanthin de-epoxidase, encoded by LOC104805797, LOC104807726
   follows step 4
4. antheraxanthin + 2 reduced ferredoxin [iron-sulfur] cluster + 2 H+ + dioxygen => violaxanthin + 2 oxidized ferredoxin [iron-sulfur] cluster + H2O (EC 1.14.13.90; RXN-7979)
   enzyme: antheraxanthin epoxidase, encoded by LOC104816966, LOC104819235, LOC104821770, LOC104827149
   follows step 2

Genes (6): LOC104805797, LOC104807726, LOC104816966, LOC104819235, LOC104821770, LOC104827149
